Cell cycle organisation > DNA replication > initiation > GINS DNA replication fork maintenance complex > component PSF2
Eragrostis curvula, MapMan bin assignment (PLAZA 5.0)

Identifier: 13.2.2.5.2
Parent bin: Cell cycle organisation > DNA replication > initiation > GINS DNA replication fork maintenance complex

Genes assigned to this bin (3):
- EJB05_33997
- EJB05_19030
- EJB05_33984
